Organism: Polytolypa hystricis UAMH7299. Proteins placed by automatic annotation (unreviewed entries).

Sub-pathway: acetyl-CoA from acetate
Step 1 of 2: acetate kinase (EC 2.7.2.1). Genes: AJ80_04011 (A0A2B7YE97)
  acetate + ATP = acetyl phosphate + ADP [RHEA:11352]

Pathway: acetyl-CoA biosynthesis (metabolic intermediate biosynthesis) in Polytolypa hystricis UAMH7299.
